Glycogen biosynthesis in Selenomonas sputigena ATCC 35185

Class: Glycan biosynthesis. Proteins placed by automatic annotation (unreviewed entries).

Member: glucose-1-phosphate adenylyltransferase (EC 2.7.7.27). Genes: glgC (Selsp_2030, C9LYP9)
  alpha-D-glucose 1-phosphate + ATP + H(+) = ADP-alpha-D-glucose + diphosphate [RHEA:12120]
Member: starch synthase (EC 2.4.1.21). Genes: glgA (Selsp_2026, F4EXJ7)
  [(1->4)-alpha-D-glucosyl](n) + ADP-alpha-D-glucose = [(1->4)-alpha-D-glucosyl](n+1) + ADP + H(+) [RHEA:18189]
Other members. Genes: glgB (Selsp_2027, F4EXJ8)
